Threonine and Lysine Metabolism in Sinomonas humi MUSC 117
Subsystem of EMBL GEMs Sinomonas humi MUSC 117, a genome-scale metabolic model of Sinomonas humi MUSC 117. It holds 14 reactions and 25 genes.
The model file names no subsystems; reactions are grouped by the subsystem or pathway that their identifiers have in BiGG, VMH, KEGG or MetaCyc, so a group may be only a fragment of its pathway.

1. Aspartate kinase (ASPK), EC 2.7.2.4
   L-Aspartate + ATP <-> 4-Phospho-L-aspartate + ADP  (cytosol)
   Genes: WP_043122478.1

2. Aspartate-semialdehyde dehydrogenase (ASAD), EC 1.2.1.11
   L-Aspartate 4-semialdehyde + NADP+ + Phosphate <-> 4-Phospho-L-aspartate + H+ + NADPH  (cytosol)
   Genes: WP_081998563.1

3. L-allo-threonine dehydrogenase (ATHRDHr), EC 1.1.1.381
   L-Allo-threonine + NADP+ <-> L-2-Amino-3-oxobutanoate + H+ + NADPH  (cytosol)
   Genes: WP_043121377.1 or WP_081998702.1

4. Homoserine dehydrogenase (NADPH) (HSDy), EC 1.1.1.3
   L-Homoserine + NADP+ <-> L-Aspartate 4-semialdehyde + H+ + NADPH  (cytosol)
   Genes: WP_043125801.1 or WP_081998221.1

5. Dihydrodipicolinate synthase (DHDPS)
   L-Aspartate 4-semialdehyde + Pyruvate -> 2,3-Dihydrodipicolinate + H+ + 2 H2O  (cytosol)
   Genes: WP_043120801.1 or WP_043121769.1 or WP_043123698.1 or WP_043127090.1

6. Dihydrodipicolinate reductase (NADPH) (DHDPRy), EC 1.3.1.26
   2,3-Dihydrodipicolinate + H+ + NADPH -> NADP+ + 2,3,4,5-Tetrahydrodipicolinate  (cytosol)
   Genes: WP_043127100.1

7. Tetrahydrodipicolinate succinylase (THDPS), EC 2.3.1.117
   H2O + Succinyl-CoA + 2,3,4,5-Tetrahydrodipicolinate -> CoA + N-Succinyl-2-L-amino-6-oxoheptanedioate  (cytosol)
   Genes: WP_043125590.1 or WP_052207524.1

8. Succinyldiaminopimelate transaminase (SDPTA), EC 2.6.1.17
   2-Oxoglutarate + N-Succinyl-LL-2,6-diaminoheptanedioate <-> L-Glutamate + N-Succinyl-2-L-amino-6-oxoheptanedioate  (cytosol)
   Genes: WP_043127856.1 or WP_052207446.1

9. Homoserine kinase (HSK), EC 2.7.1.39
   ATP + L-Homoserine -> ADP + H+ + O-Phospho-L-homoserine  (cytosol)
   Genes: WP_043120166.1

10. Threonine synthase (THRS), EC 4.2.3.1
   H2O + O-Phospho-L-homoserine -> Phosphate + L-Threonine  (cytosol)
   Genes: WP_043119948.1 or WP_052206966.1

11. Succinyl-diaminopimelate desuccinylase (SDPDS), EC 3.5.1.18
   H2O + N-Succinyl-LL-2,6-diaminoheptanedioate -> LL-2,6-Diaminoheptanedioate + Succinate  (cytosol)
   Genes: WP_043120850.1 or WP_043121401.1 or WP_043125426.1 or WP_052207638.1

12. Diaminopimelate epimerase (DAPE), EC 5.1.1.7
   LL-2,6-Diaminoheptanedioate <-> Meso-2,6-Diaminoheptanedioate  (cytosol)
   Genes: WP_052207572.1

13. Diaminopimelate decarboxylase (DAPDC), EC 4.1.1.20
   Meso-2,6-Diaminoheptanedioate + H+ -> CO2 + L-Lysine  (cytosol)
   Genes: WP_043120170.1

14. Lysine decarboxylase (LYSDC), EC 4.1.1.18
   H+ + L-Lysine -> 1,5-Diaminopentane + CO2  (cytosol)
   Genes: WP_052207269.1